Exopolysaccharide biosynthesis - Aminipila luticellarii
KEGG pathway amij00543
Organism: Aminipila luticellarii (Prokaryotes > Bacteria > Clostridia > Aminipila)
Projected from a reference pathway through KEGG orthologs, so not all of it need apply to this organism.
Class: Metabolism > Glycan biosynthesis and metabolism

Genes
* EQM06_06550: MBOAT family protein [K19294]
* EQM06_10030: MBOAT family protein [K19294]
* EQM06_09120: serine acetyltransferase [K00640; EC 2.3.1.30]
